Monobactam biosynthesis - Leptotrichia buccalis
KEGG pathway lba00261
Organism: Leptotrichia buccalis (Prokaryotes > Bacteria > Fusobacteriota > Leptotrichia)
The steps and any description are KEGG's general ones. This genome's genes are matched to them by orthology.
Class: Metabolism > Biosynthesis of other secondary metabolites

[Reactions]
L-Aspartate => 4-Phospho-L-aspartate. ATP + L-Aspartate <=> ADP + 4-Phospho-L-aspartate (R00480, EC 2.7.2.4). Catalysed by aspartate kinase: Lebu_1360, Lebu_0846.
Sulfate => Adenylyl sulfate. ATP + Sulfate <=> Diphosphate + Adenylyl sulfate (R00529, EC 2.7.7.4). Catalysed by sulfate adenylyltransferase subunit 1: Lebu_0377; sulfate adenylyltransferase subunit 2: Lebu_0376.
Pyruvate + L-Aspartate 4-semialdehyde => (2S,4S)-4-Hydroxy-2,3,4,5-tetrahydrodipicolinate. L-Aspartate 4-semialdehyde + Pyruvate <=> (2S,4S)-4-Hydroxy-2,3,4,5-tetrahydrodipicolinate + H2O (R10147, EC 4.3.3.7). Catalysed by 4-hydroxy-tetrahydrodipicolinate synthase: Lebu_1358.
(2S,4S)-4-Hydroxy-2,3,4,5-tetrahydrodipicolinate => 2,3,4,5-Tetrahydrodipicolinate. 2,3,4,5-Tetrahydrodipicolinate + NAD+ + H2O <=> (2S,4S)-4-Hydroxy-2,3,4,5-tetrahydrodipicolinate + NADH + H+ (R04198, EC 1.17.1.8). Catalysed by 4-hydroxy-tetrahydrodipicolinate reductase: Lebu_0652.
(2S,4S)-4-Hydroxy-2,3,4,5-tetrahydrodipicolinate => 2,3,4,5-Tetrahydrodipicolinate. 2,3,4,5-Tetrahydrodipicolinate + NADP+ + H2O <=> (2S,4S)-4-Hydroxy-2,3,4,5-tetrahydrodipicolinate + NADPH + H+ (R04199, EC 1.17.1.8). Catalysed by 4-hydroxy-tetrahydrodipicolinate reductase: Lebu_0652.

[Other genes on the map]
Lebu_0703: aspartate-semialdehyde dehydrogenase [K00133; EC 1.2.1.11]
